Pathway: Glyoxylate and dicarboxylate metabolism - Athalassotoga saccharophila
KEGG pathway asac00630
Organism: Athalassotoga saccharophila (Prokaryotes > Bacteria > Thermotogota > Athalassotoga)
Derived from the reference map by orthology, which does not show that the pathway is active here.
Class: Metabolism > Carbohydrate metabolism

## Propanoyl-CoA metabolism, propanoyl-CoA => succinyl-CoA (module M00741, partly present)
(1) Propanoyl-CoA => (S)-Methylmalonyl-CoA. Reaction R01859. No gene is listed for this step.
(2) (S)-Methylmalonyl-CoA => (R)-Methylmalonyl-CoA. (R)-Methylmalonyl-CoA <=> (S)-Methylmalonyl-CoA (R02765, EC 5.1.99.1). Catalysed by methylmalonyl-CoA/ethylmalonyl-CoA epimerase: ATHSA_1120.
(3) (R)-Methylmalonyl-CoA <=> Succinyl-CoA (R00833, EC 5.4.99.2). Catalysed by methylmalonyl-CoA mutase, N-terminal domain: ATHSA_1802; methylmalonyl-CoA mutase, C-terminal domain: ATHSA_1801.

## Further reactions
* Acetyl-CoA => Acetoacetyl-CoA. 2 Acetyl-CoA <=> CoA + Acetoacetyl-CoA (R00238, EC 2.3.1.9). Catalysed by acetyl-CoA C-acetyltransferase: ATHSA_1015.
* (R)-3-Hydroxybutanoyl-CoA => Crotonoyl-CoA. (R)-3-Hydroxybutanoyl-CoA <=> Crotonoyl-CoA + H2O (R03027, EC 4.2.1.55). Catalysed by 3-hydroxybutyryl-CoA dehydratase: ATHSA_0182.
* (2S)-Ethylmalonyl-CoA <=> (2R)-Ethylmalonyl-CoA (R09979, EC 5.1.99.1). Catalysed by methylmalonyl-CoA/ethylmalonyl-CoA epimerase: ATHSA_1120.
* Glyoxylate + L-Glutamate => 2-Oxoglutarate + Glycine. Glycine + 2-Oxoglutarate <=> Glyoxylate + L-Glutamate (R00372, EC 2.6.1.-). Catalysed by 2-aminoadipate transaminase: ATHSA_1641.
* Glyoxylate => Glycine. L-Alanine + Glyoxylate <=> Pyruvate + Glycine (R00369, EC 2.6.1.-). Catalysed by 2-aminoadipate transaminase: ATHSA_1641.
* Glycine => L-Serine. 5,10-Methylenetetrahydrofolate + Glycine + H2O <=> Tetrahydrofolate + L-Serine (R00945, EC 2.1.2.1). Catalysed by glycine hydroxymethyltransferase: ATHSA_1264.
* Hydroxypyruvate => D-Glycerate. D-Glycerate + NAD+ <=> Hydroxypyruvate + NADH + H+ (R01388, EC 1.1.1.81). Catalysed by hydroxypyruvate reductase: ATHSA_1741.
* Hydroxypyruvate => D-Glycerate. D-Glycerate + NADP+ <=> Hydroxypyruvate + NADPH + H+ (R01392, EC 1.1.1.81). Catalysed by hydroxypyruvate reductase: ATHSA_1741.
* Glycine => Ammonia. Glycine + Tetrahydrofolate + NAD+ <=> 5,10-Methylenetetrahydrofolate + Ammonia + CO2 + NADH + H+ (R01221, EC 1.4.1.27). Catalysed by glycine cleavage system P protein (glycine dehydrogenase) subunit 1: ATHSA_1154; glycine cleavage system P protein (glycine dehydrogenase) subunit 2: ATHSA_1153; dihydrolipoyl dehydrogenase: ATHSA_0325, ATHSA_0345, ATHSA_1967; glycine cleavage system T protein (aminomethyltransferase): ATHSA_1156; glycine cleavage system H protein: ATHSA_1155.
* Glycolaldehyde <=> Glycolate. Glycolaldehyde + NAD+ + H2O <=> Glycolate + NADH + H+ (R01333, EC 1.2.1.21). Catalysed by lactaldehyde dehydrogenase / glycolaldehyde dehydrogenase: ATHSA_0238.
* L-Glutamate => L-Glutamine. ATP + L-Glutamate + Ammonia <=> ADP + Orthophosphate + L-Glutamine (R00253, EC 6.3.1.2). Catalysed by glutamine synthetase: ATHSA_1513, ATHSA_1964.
* D-Glycerate => 2-Phospho-D-glycerate. D-Glycerate + ATP <=> 2-Phospho-D-glycerate + ADP (R08572, EC 2.7.1.165). Catalysed by glycerate 2-kinase: ATHSA_0257.
* 4-Hydroxy-2-oxoglutarate <=> Pyruvate + Glyoxylate (R00470, EC 4.1.3.42). Catalysed by 2-dehydro-3-deoxyphosphogluconate aldolase / (4S)-4-hydroxy-2-oxoglutarate aldolase: ATHSA_0154.

## Modules complete in this genome
* Glycine cleavage system (M00621)
